# Pinene, camphor and geraniol degradation - Pseudoclavibacter triregionum
KEGG pathway psev00907
Organism: Pseudoclavibacter triregionum (Prokaryotes > Bacteria > Actinomycetota > Pseudoclavibacter)
Derived from the reference map by orthology, which does not show that the pathway is active here.
Class: Metabolism > Metabolism of terpenoids and polyketides

Reactions
* 7-Methyl-3-oxo-6-octenoyl-CoA => 5-Methylhex-4-enoyl-CoA. 7-Methyl-3-oxo-6-octenoyl-CoA + CoA <=> 5-Methylhex-4-enoyl-CoA + Acetyl-CoA (R08091, EC 2.3.1.16). Catalysed by acetyl-CoA acyltransferase: paaJ (USB125703_01741).
* 5-Methyl-3-oxo-4-hexenoyl-CoA => 3-Methylcrotonyl-CoA. 5-Methyl-3-oxo-4-hexenoyl-CoA + CoA <=> 3-Methylcrotonyl-CoA + Acetyl-CoA (R08095, EC 2.3.1.16). Catalysed by acetyl-CoA acyltransferase: paaJ.
* Links (R)-(+)-Citronellal and Citronellate. (R)-(+)-Citronellal + NAD+ + H2O <=> Citronellate + NADH + H+ (R08087, EC 1.2.1.-). Catalysed by citronellol/citronellal dehydrogenase: ydaD_1 (USB125703_00741).
* Links (S)-(-)-Citronellal and Citronellate. (S)-(-)-Citronellal + NAD+ + H2O <=> Citronellate + NADH + H+ (R08096, EC 1.2.1.-). Catalysed by citronellol/citronellal dehydrogenase: ydaD_1.
* Links beta-Citronellol and (R)-(+)-Citronellal. beta-Citronellol + NAD+ <=> (R)-(+)-Citronellal + NADH + H+ (R10125, EC 1.1.1.-). Catalysed by citronellol/citronellal dehydrogenase: ydaD_1.
* Links (-)-Citronellol and (S)-(-)-Citronellal. (-)-Citronellol + NAD+ <=> (S)-(-)-Citronellal + NADH + H+ (R10126, EC 1.1.1.-). Catalysed by citronellol/citronellal dehydrogenase: ydaD_1.
